urate conversion to allantoin I

Organism: Spirodela polyrhiza
Source: SpirodelaCyc enzyme list, placed on PMN pathways by enzyme name (computationally predicted pathway/genome database)

Identifier: PWY-5691
Pathway class: Urate Degradation
Linked pathways: (S)-(+)-allantoin -> Allantoin Degradation
Evidence in the reference record: computational, experimental
References: PMID 1998721

Summary (from the reference record of this pathway):
The purine degradation pathway plays an important role in nitrogen metabolism in most organisms. The final product of de novo purine biosynthesis, IMP, is degraded through sequential enzymatic steps into urate, which contains a high level of nitrogen [PMID 11891236] (see purine nucleotides degradation I (plants)). In most organisms, including some bacteria, plants, and certain animals, urate is metabolized via a common pathway, producing the stereospecific form (S)-(+)-allantoin as the final product [PMID 16317038]. Some organisms that are not able to degrade urate include humans, apes, birds and reptiles [PMID 16462750]. It has previously been thought that allantoin is formed from urate in a single step, catalyzed by sepiapterin reductase. However, it is now established that the process involves three different enzymes [PMID 16462750]. In the first step of the pathway factor-independent urate hydroxylase catalyzes the conversion of urate to 5-hydroxyisourate. 5-hydroxyisourate is relatively unstable, and indeed decomposes in vitro to yield allantoin. However, this spontaneous reaction is unlikely to be physiologically relevant, because spontaneous decomposition yields racemic allantoin, while organisms contain mostly the (S)-(+)-allantoin enantiomer. An enzyme that catalyzes the hydrolysis of the N1-C6 bond of 5-hydroxyisourate, forming 2-oxo-4-hydroxy-4-carboxy-5-ureidoimidazoline, has been discovered and isolated from Glycine max [PMID 10567345]. An enzyme that catalyzes the decarboxylation of 2-oxo-4-hydroxy-4-carboxy-5-ureidoimidazoline to (S)-(+)-allantoin was first discovered in mouse [PMID 16462750] and later purified from Arabidopsis thaliana col[PMID 20167108, 20511299] and Bacillus subtilis [PMID 17567580]. This pathway is part of various metaboilc processes, including both degradative pathways, such as the degradation of purines to glyoxylate and urea or ammonia, and biosynthetic pathways, such as the plant biosynthesis of ureides, which is part of the mechanism used by tropical legumes to trasport the nitrogen fixed by their bacterial symbionts in the root nodules to the rest of the plant (see ureide biosynthesis).

Steps:
1. urate + dioxygen + H2O => (S)-5-hydroxyisourate + hydrogen peroxide (EC 1.7.3.3; URATE-OXIDASE-RXN)
   enzyme: urate hydroxylase, encoded by SPIPO4G0107700
2. (S)-5-hydroxyisourate + H2O => (S)-2-oxo-4-hydroxy-4-carboxy-5-ureidoimidazoline + H+ (EC 3.5.2.17; 3.5.2.17-RXN)
   enzyme: 5-hydroxyisourate hydrolase, encoded by SPIPO5G0061800
3. H+ + (S)-2-oxo-4-hydroxy-4-carboxy-5-ureidoimidazoline => (S)-(+)-allantoin + CO2 (EC 4.1.1.97; RXN-6201)
   enzyme: 5-hydroxy-2-oxo-4-ureido-2,5-dihydro-1H imidazole-5-carboxylate decarboxylase, encoded by SPIPO5G0061800

Genes (2): SPIPO4G0107700, SPIPO5G0061800
